MapMan bin: Amino acid metabolism > biosynthesis > shikimate family > shikimate pathway > 5-enolpyruvyl-shikimate 3-phosphate (EPSP) synthase
Species: Chondrus crispus
Database: MapMan bin assignment (Mercator4 X4, Ensembl Plants 39)
Identifier: 4.1.5.1.5
Parent bin: Amino acid metabolism > biosynthesis > shikimate family > shikimate pathway

Genes assigned to this bin (1):
- CHC_T00009255001 (3-phosphoshikimate 1-carboxyvinyltransferase)
